# Vesicle trafficking > post-Golgi trafficking > vesicle tethering > TRAPP-III-complex-specific components > component TRAPPC11

Organism: Ananas comosus
Source: MapMan bin assignment (PLAZA 5.0)

Genes assigned to this bin (1):
- Aco015354

Identifier: 22.3.4.7.2
Parent bin: Vesicle trafficking > post-Golgi trafficking > vesicle tethering > TRAPP-III-complex-specific components
